Glycogen biosynthesis in Paracoccus tegillarcae

Class: Glycan biosynthesis. Proteins placed by automatic annotation (unreviewed entries).

Member: glucose-1-phosphate adenylyltransferase (EC 2.7.7.27). Genes: glgC (CUV01_08730, A0A2K9EJV9)
  alpha-D-glucose 1-phosphate + ATP + H(+) = ADP-alpha-D-glucose + diphosphate [RHEA:12120]
Member: starch synthase (EC 2.4.1.21). Genes: glgA (CUV01_08735, A0A2K9EW01)
  [(1->4)-alpha-D-glucosyl](n) + ADP-alpha-D-glucose = [(1->4)-alpha-D-glucosyl](n+1) + ADP + H(+) [RHEA:18189]
Other members. Genes: glgB (CUV01_08725, A0A2K9EET2)
